A KEGG organism pathway
Organism: Geobacter metallireducens (Prokaryotes > Bacteria > Thermodesulfobacteriota > Geobacter)
The steps and any description are KEGG's general ones. This genome's genes are matched to them by orthology.

Reaction sequence 1
Step 1: D-Glucose 1-phosphate => dTDP-glucose. dTTP + D-Glucose 1-phosphate <=> Diphosphate + dTDP-glucose (R02328, EC 2.7.7.24). Catalysed by glucose-1-phosphate thymidylyltransferase: rmlA (Gmet_0924).
Step 2: dTDP-glucose => dTDP-4-oxo-6-deoxy-D-glucose. dTDP-glucose <=> dTDP-4-oxo-6-deoxy-D-glucose + H2O (R06513, EC 4.2.1.46). Catalysed by dTDP-glucose 4,6-dehydratase: rmlB (Gmet_2473).
Step 3: dTDP-4-oxo-6-deoxy-D-glucose <=> dTDP-4-dehydro-beta-L-rhamnose (R06514, EC 5.1.3.13). Catalysed by dTDP-4-dehydrorhamnose 3,5-epimerase: Gmet_0925.
Step 4: dTDP-4-dehydro-beta-L-rhamnose => dTDP-L-rhamnose. dTDP-L-rhamnose + NADP+ <=> dTDP-4-dehydro-beta-L-rhamnose + NADPH + H+ (R02777, EC 1.1.1.133). Catalysed by dTDP-4-dehydrorhamnose reductase: rmlD (Gmet_2472).

The pathway described above: Polyketide sugar unit biosynthesis - Geobacter metallireducens
KEGG pathway gme00523
Class: Metabolism > Metabolism of terpenoids and polyketides

Modules complete in this genome
- dTDP-L-Rha biosynthesis, Glc-1P => dTDP-L-Rha (M00793)
